AGORA2 Lachnospiraceae nov ERR2221212: Heme synthesis
Organism: Lachnospiraceae nov ERR2221212
3 reactions and 3 genes.
Reactions are grouped by the subsystem they have in other AGORA2 strains.

1. Coproporphyrinogen Oxidase (O2 Required) (CPPPGO), EC 1.3.3.3
   Coproporphyrinogen III + 2 proton + O2 => 2 Carbon dioxide + 2 Water + Protoporphyrinogen IX  (cytoplasm)
   Genes: ERR2221212.contigs.RAST.CDS.608

2. Hydroxymethylbilane Synthase (HMBS), EC 2.5.1.61, 4.3.1.8
   Water + 4 Porphobilinogen => Hydroxymethylbilane + 4 Ammonium  (cytoplasm)
   Genes: ERR2221212.contigs.RAST.CDS.7068

3. Uroporphyrinogen-Iii Synthase (UPP3S), EC 4.2.1.75
   Hydroxymethylbilane => Water + Uroporphyrinogen III  (cytoplasm)
   Genes: ERR2221212.contigs.RAST.CDS.7069